Lysine degradation I

Organism: Zea mays
Source: Plant Reactome R-ZMA-1119446; GO: L-lysine catabolic process (GO:0019477)

Inferred computationally, by protein orthology, from the curated rice pathway; names of forms and residue numbers follow that pathway's proteins.

Part of: Amino acid catabolism

Steps:

Reaction 1: Lysine decarboxylase
L-Lys => CO2 + cadaverine
Compartment: cytosol
Catalyst: Homologues of adenosinemethionine decarboxylase (LOC_Os04g42090), lysine decarboxylase activity (EC 4.1.1.18)
Where:
  L-Lys = L-lysinium(1+)
  Homologues of adenosinemethionine decarboxylase (LOC_Os04g42090) = any of LOC100282559, LOC542733

Genes (2): LOC100282559, LOC542733